Butanoate metabolism in Intestinibaculum porci

Class: Lipid metabolism. Proteins placed by automatic annotation (unreviewed entries).

Other members. Genes: SG0102_27390 (A0A3G9JHH2)
